Heparin biosynthesis in Loxia curvirostra

Class: Glycan metabolism. Proteins placed by automatic annotation (unreviewed entries).

Member: heparosan-N-sulfate-glucuronate 5-epimerase (EC 5.1.3.17). Genes: Glce (LOXCUR_R11665, A0A7K7IX32)
  [heparosan-N-sulfate](n) = [heparan-N-sulfate](n) [RHEA:20197]
Member: [heparan sulfate]-glucosamine N-sulfotransferase (EC 2.8.2.8). Genes: Ndst1 (LOXCUR_R12374, A0A7K7IEG3)
  alpha-D-glucosaminyl-[heparan sulfate](n) + 3'-phosphoadenylyl sulfate = N-sulfo-alpha-D-glucosaminyl-[heparan sulfate](n) + adenosine 3',5'-bisphosphate + 2 H(+) [RHEA:21980]
Other members. Genes: Ndst2 (LOXCUR_R02727, A0A7K7IU74), Ndst4 (LOXCUR_R13684, A0A7K7JCZ9)
